Galactose metabolism - Candidatus Ecksteinia adelgidicola
KEGG pathway eag00052
Organism: Candidatus Ecksteinia adelgidicola (Prokaryotes > Bacteria > other Gammaproteobacteria > unclassified Gammaproteobacteria)
The steps and any description are KEGG's general ones. This genome's genes are matched to them by orthology.
Only part of this genome's gene assignments is listed here.
Class: Metabolism > Carbohydrate metabolism

[Reactions]
* D-Tagatose 6-phosphate <=> D-Tagatose 1,6-bisphosphate. D-Tagatose 6-phosphate + ATP <=> D-Tagatose 1,6-bisphosphate + ADP (R03236, EC 2.7.1.11). Catalysed by 6-phosphofructokinase 1: pfkA (F7X37_00103).
* D-Tagatose 6-phosphate <=> D-Tagatose 1,6-bisphosphate. CTP + D-Tagatose 6-phosphate <=> CDP + D-Tagatose 1,6-bisphosphate (R03237, EC 2.7.1.11). Catalysed by 6-phosphofructokinase 1: pfkA.
* D-Tagatose 6-phosphate <=> D-Tagatose 1,6-bisphosphate. UTP + D-Tagatose 6-phosphate <=> UDP + D-Tagatose 1,6-bisphosphate (R03238, EC 2.7.1.11). Catalysed by 6-phosphofructokinase 1: pfkA.
* D-Tagatose 6-phosphate <=> D-Tagatose 1,6-bisphosphate. ITP + D-Tagatose 6-phosphate <=> IDP + D-Tagatose 1,6-bisphosphate (R03239, EC 2.7.1.11). Catalysed by 6-phosphofructokinase 1: pfkA.
